A KEGG organism pathway
Organism: Neobacillus cucumis (Prokaryotes > Bacteria > Bacilli > Neobacillus)
The steps and any description are KEGG's general ones. This genome's genes are matched to them by orthology.

## Reaction sequence 1
1. Chorismate <=> Isochorismate (R01717, EC 5.4.4.2). Catalysed by menaquinone-specific isochorismate synthase: QNK12_24925.
2. Isochorismate => 2-Succinyl-5-enolpyruvyl-6-hydroxy-3-cyclohexene-1-carboxylate. Isochorismate + 2-Oxoglutarate <=> 2-Succinyl-5-enolpyruvyl-6-hydroxy-3-cyclohexene-1-carboxylate + CO2 (R08165, EC 2.2.1.9). Catalysed by 2-succinyl-5-enolpyruvyl-6-hydroxy-3-cyclohexene-1-carboxylate synthase: menD (QNK12_24920).
3. 2-Succinyl-5-enolpyruvyl-6-hydroxy-3-cyclohexene-1-carboxylate => (1R,6R)-6-Hydroxy-2-succinylcyclohexa-2,4-diene-1-carboxylate. 2-Succinyl-5-enolpyruvyl-6-hydroxy-3-cyclohexene-1-carboxylate <=> (1R,6R)-6-Hydroxy-2-succinylcyclohexa-2,4-diene-1-carboxylate + Pyruvate (R08166, EC 4.2.99.20). Catalysed by 2-succinyl-6-hydroxy-2,4-cyclohexadiene-1-carboxylate synthase: menH (QNK12_24915).
4. (1R,6R)-6-Hydroxy-2-succinylcyclohexa-2,4-diene-1-carboxylate => 2-Succinylbenzoate. 2-Succinylbenzoate + H2O <=> (1R,6R)-6-Hydroxy-2-succinylcyclohexa-2,4-diene-1-carboxylate (R04031, EC 4.2.1.113). Catalysed by o-succinylbenzoate synthase: menC (QNK12_12285), menC (QNK12_27275), menC (QNK12_29680).
5. 2-Succinylbenzoate => 2-Succinylbenzoyl-CoA. ATP + 2-Succinylbenzoate + CoA <=> AMP + Diphosphate + 2-Succinylbenzoyl-CoA (R04030, EC 6.2.1.26). Catalysed by o-succinylbenzoate---CoA ligase: QNK12_24905.
6. 2-Succinylbenzoyl-CoA <=> 1,4-Dihydroxy-2-naphthoyl-CoA. 2-Succinylbenzoyl-CoA <=> 1,4-Dihydroxy-2-naphthoyl-CoA + H2O (R07263, EC 4.1.3.36). Catalysed by naphthoate synthase: menB (QNK12_24910).
7. 1,4-Dihydroxy-2-naphthoyl-CoA => 1,4-Dihydroxy-2-naphthoate. 1,4-Dihydroxy-2-naphthoyl-CoA + H2O <=> 1,4-Dihydroxy-2-naphthoate + CoA (R07262, EC 3.1.2.28). Catalysed by 1,4-dihydroxy-2-naphthoyl-CoA hydrolase: QNK12_26145.
8. 1,4-Dihydroxy-2-naphthoate + all-trans-Polyprenyl diphosphate => Demethylmenaquinol. all-trans-Polyprenyl diphosphate + 1,4-Dihydroxy-2-naphthoate <=> Demethylmenaquinol + Diphosphate + CO2 (R10757, EC 2.5.1.74). Catalysed by 1,4-dihydroxy-2-naphthoate polyprenyltransferase: QNK12_24930.
9. Demethylmenaquinol => Menaquinol. Demethylmenaquinol + S-Adenosyl-L-methionine <=> Menaquinol + S-Adenosyl-L-homocysteine (R09736, EC 2.1.1.163). Catalysed by demethylmenaquinone methyltransferase / 2-methoxy-6-polyprenyl-1,4-benzoquinol methylase: QNK12_22005.

## Further reactions
  2-Methoxy-6-all-trans-polyprenyl-1,4-benzoquinol => 5-Methoxy-2-methyl-3-(all-trans-polyprenyl)benzene-1,4-diol. S-Adenosyl-L-methionine + 2-Methoxy-6-all-trans-polyprenyl-1,4-benzoquinol <=> S-Adenosyl-L-homocysteine + 5-Methoxy-2-methyl-3-(all-trans-polyprenyl)benzene-1,4-diol (R09737, EC 2.1.1.201). Catalysed by demethylmenaquinone methyltransferase / 2-methoxy-6-polyprenyl-1,4-benzoquinol methylase: QNK12_22005.
  Phylloquinone => Phylloquinol. Phylloquinone + NADH + H+ <=> Phylloquinol + NAD+ (R03816, EC 1.6.5.2). Catalysed by NAD(P)H dehydrogenase (quinone): QNK12_14815; NAD(P)H dehydrogenase (quinone): wrbA (QNK12_14550); NAD(P)H dehydrogenase (quinone): QNK12_13160.
  Menaquinone => Menaquinol. Menaquinone + H+ + NADH <=> Menaquinol + NAD+ (R02964, EC 1.6.5.2). Catalysed by NAD(P)H dehydrogenase (quinone): QNK12_14815; NAD(P)H dehydrogenase (quinone): wrbA; NAD(P)H dehydrogenase (quinone): QNK12_13160.
  3-(4-Hydroxyphenyl)pyruvate => Homogentisate. 3-(4-Hydroxyphenyl)pyruvate + Oxygen <=> Homogentisate + CO2 (R02521, EC 1.13.11.27). Catalysed by 4-hydroxyphenylpyruvate dioxygenase: hppD (QNK12_20510).
  2-Polyprenyl-6-methoxy-1,4-benzoquinone + S-Adenosyl-L-methionine <=> 2-Polyprenyl-3-methyl-6-methoxy-1,4-benzoquinone + S-Adenosyl-L-homocysteine (R08774). Catalysed by demethylmenaquinone methyltransferase / 2-methoxy-6-polyprenyl-1,4-benzoquinol methylase: QNK12_22005.

## Compounds on the reference map, across all species
L-Tyrosine; 4-Hydroxybenzoate; p-Coumaroyl-CoA; Chorismate; Geranyl diphosphate; Geranylgeranyl diphosphate; Ubiquinol; trans-Cinnamate; Homogentisate; 4-Coumarate; Menaquinone; Isochorismate; 3-(4-Hydroxyphenyl)pyruvate; Phylloquinone; alpha-Tocopherol; gamma-Tocopherol; 2-Succinylbenzoate; 4-Hydroxybenzoyl-CoA; 2-Succinylbenzoyl-CoA; Phylloquinol; 1,4-Dihydroxy-2-naphthoate; (R)-3-(4-Hydroxyphenyl)lactate; 4-(beta-D-Glucosyloxy)benzoate; all-trans-Nonaprenyl diphosphate; Phytyl diphosphate; 2-Polyprenylphenol; (1R,6R)-6-Hydroxy-2-succinylcyclohexa-2,4-diene-1-carboxylate; Menaquinol; all-trans-Polyprenyl diphosphate; 4-Hydroxy-3-polyprenylbenzoate; Vitamin K1 epoxide; Spirodilactone; Geranylhydroquinone; 2-Phytyl-1,4-naphthoquinone; delta-Tocopherol; beta-Tocopherol; alpha-Tocotrienol; beta-Tocotrienol; gamma-Tocotrienol; delta-Tocotrienol; 1,4-Dihydroxy-2-naphthoyl-CoA; 2-Methyl-6-phytylquinol; 2,3-Dimethyl-5-phytylquinol; 2-Succinyl-5-enolpyruvyl-6-hydroxy-3-cyclohexene-1-carboxylate; Plastoquinol-9; Futalosine; Dehypoxanthine futalosine; Cyclic dehypoxanthine futalosine; 1,4-Dihydroxy-6-naphthoate; Shikonin; 2-Polyprenyl-6-hydroxyphenol; 2-Polyprenyl-6-methoxyphenol; 3,4-Dihydroxy-5-polyprenylbenzoate; 3-Methoxy-4-hydroxy-5-polyprenylbenzoate; 2-Methyl-6-solanyl-1,4-benzoquinol; Geranyl-hydroxybenzoate; 3''-Hydroxy-geranylhydroquinone; Deoxyshikonin; Dihydroechinofuran; Dihydroshikonofuran; Demethylmenaquinol; 2-Methoxy-6-all-trans-polyprenyl-1,4-benzoquinol; 5-Methoxy-2-methyl-3-(all-trans-polyprenyl)benzene-1,4-diol; 2,3-Epoxymenaquinone; 6-Geranylgeranyl-2-methylbenzene-1,4-diol; 6-Geranylgeranyl-2,3-dimethylbenzene-1,4-diol; 3-[(1-Carboxyvinyl)oxy]benzoate; 6-Amino-6-deoxyfutalosine; Demethylphylloquinol; 3-Demethylubiquinol; 2-Carboxy-1,4-naphthoquinone

Name of this pathway: Ubiquinone and other terpenoid-quinone biosynthesis - Neobacillus cucumis
KEGG pathway ncm00130
Class: Metabolism > Metabolism of cofactors and vitamins

Ubiquinone (UQ), also called coenzyme Q, and plastoquinone (PQ) are electron carriers in oxidative phosphorylation and photosynthesis, respectively. The quinoid nucleus of ubiquinone is derived from the shikimate pathway; 4-hydroxybenzoate is directly formed from chorismate in bacteria, while it can be formed from either chorismate or tyrosine in yeast. The following biosynthesis of terpenoid moiety involves reactions of prenylation, decarboxylation, and three hydroxylations alternating with three methylations. The order of these reactions are somewhat different between bacteria and yeast. Phylloquinone (vitamin K1), menaquinone (vitamin K2), and tocopherol (vitamin E) are fat-soluble vitamins. Phylloquinone is a compound present in all photosynthetic plants serving as a cofactor for photosystem I-mediated electron transport. Menaquinone is an obligatory component of the electron-transfer pathway in bacteria.

## Modules complete in this genome
  Menaquinone biosynthesis, chorismate (+ polyprenyl-PP) => menaquinol (M00116)

## Related pathways
  Oxidative phosphorylation; Phenylalanine, tyrosine and tryptophan biosynthesis; Terpenoid backbone biosynthesis
